# Ascorbate and aldarate metabolism - Corynebacterium rouxii
KEGG pathway crf00053
Organism: Corynebacterium rouxii (Prokaryotes > Bacteria > Actinomycetota > Corynebacterium)
Projected from a reference pathway through KEGG orthologs, so not all of it need apply to this organism.
Only part of this genome's gene assignments is listed here.
Class: Metabolism > Carbohydrate metabolism

Reactions:
  UDP-glucose => UDP-glucuronate. UDP-glucose + H2O + 2 NAD+ <=> UDP-glucuronate + 2 NADH + 2 H+ (R00286, EC 1.1.1.22). Catalysed by UDPglucose 6-dehydrogenase: FRC0190_02190.
